A KEGG organism pathway
Organism: Callithrix jacchus (white-tufted-ear marmoset) (Eukaryotes > Animals > Mammals > Primates)
Derived from the reference map by orthology, which does not show that the pathway is active here.

Interactions and regulation (reference wiring, genes placed by orthology):
  CGA/CGB activates LHCGR.
  LHCGR activates GNAS/103787209 [GNAS].
  GNAS/103787209 [GNAS] activates ADCY1 group (ADCY1, ADCY2, ADCY3, ADCY4, ADCY5, ADCY6, ADCY7, ADCY8, ADCY9) and PLA2G4F group (PLA2G4F, PLA2G4D, PLA2G4E, PLA2G4A, PLA2G4B).
  ADCY1 group activates 3',5'-Cyclic AMP.
  3',5'-Cyclic AMP activates PRKACG group (PRKACG, PRKACA, PRKACB, 100407753 [PKA], 100408115 [PKA], 100409206 [PKA], 118151333 [PKA]), PLA2G4F group and ACOT4.
  PRKACG group indirectly induces expression of STAR, CYP17A1 and 100387484 [HSD3B] group (100387484 [HSD3B], 100389654 [HSD3B], 100400416 [HSD3B], 100405879 [HSD3B]).
  INS activates INSR.
  IGF1 activates IGF1R.
  CGA/FSHB activates FSHR.
  FSHR activates GNAS/103787209 [GNAS].
  PRKACG group indirectly induces expression of CYP19A1, HSD17B2 group (HSD17B2, 100406962 [AKR1C3], 100409025 [AKR1C3], 100409384 [AKR1C3]) and HSD17B1/HSD17B7.

Genes:
  HSD17B1 (100409004): estradiol 17-beta-dehydrogenase 1 [K00044; EC 1.1.1.62]
  100387484: 3 beta-hydroxysteroid dehydrogenase\/Delta 5-->4-isomerase type 1 [K00070; EC 1.1.1.145, 5.3.3.1]
  100389654: 3 beta-hydroxysteroid dehydrogenase\/Delta 5-->4-isomerase type 1 [K00070; EC 1.1.1.145, 5.3.3.1]
  100400416: 3 beta-hydroxysteroid dehydrogenase\/Delta 5-->4-isomerase type 1-like isoform X1 [K00070; EC 1.1.1.145, 5.3.3.1]
  100405879: 3 beta-hydroxysteroid dehydrogenase\/Delta 5-->4-isomerase type 2-like isoform X1 [K00070; EC 1.1.1.145, 5.3.3.1]
  ALOX5 (100386217): polyunsaturated fatty acid 5-lipoxygenase isoform X1 [K00461; EC 1.13.11.34]
  CYP11A1 (100389930): cholesterol side-chain cleavage enzyme, mitochondrial isoform X1 [K00498; EC 1.14.15.6]
  CYP17A1 (100400572): steroid 17-alpha-hydroxylase\/17,20 lyase precursor [K00512; EC 1.14.14.19, 1.14.14.32]
  ACOT4 (100404918): LOW QUALITY PROTEIN: peroxisomal succinyl-coenzyme A thioesterase [K01068; EC 3.1.2.2]
  100406962: aldo-keto reductase family 1 member C15 [K04119; EC 1.1.1.51, 1.1.1.188, 1.1.1.213, 1.1.1.357]
  100409025: prostaglandin F synthase 1-like isoform X1 [K04119; EC 1.1.1.51, 1.1.1.188, 1.1.1.213, 1.1.1.357]
  100409384: aldo-keto reductase family 1 member C3 isoform X1 [K04119; EC 1.1.1.51, 1.1.1.188, 1.1.1.213, 1.1.1.357]
  FSHR (100415161): follicle-stimulating hormone receptor precursor [K04247]
  LHCGR (100385029): lutropin-choriogonadotropic hormone receptor precursor [K04248]
  PRKACG (100392123): LOW QUALITY PROTEIN: cAMP-dependent protein kinase catalytic subunit gamma [K04345; EC 2.7.11.11]
  PRKACA (100400737): LOW QUALITY PROTEIN: cAMP-dependent protein kinase catalytic subunit alpha [K04345; EC 2.7.11.11]
  PRKACB (100407692): cAMP-dependent protein kinase catalytic subunit beta isoform X1 [K04345; EC 2.7.11.11]
  100407753: cAMP-dependent protein kinase catalytic subunit alpha [K04345; EC 2.7.11.11]
  100408115: cAMP-dependent protein kinase catalytic subunit gamma-like [K04345; EC 2.7.11.11]
  100409206: cAMP-dependent protein kinase catalytic subunit gamma-like [K04345; EC 2.7.11.11]
  118151333: cAMP-dependent protein kinase catalytic subunit alpha-like [K04345; EC 2.7.11.11]
  INS (100393089): insulin [K04526]
  INSR (100403400): insulin receptor isoform X4 [K04527; EC 2.7.10.1]
  GNAS (100408515): guanine nucleotide-binding protein G(s) subunit alpha isoforms XLas isoform X2 [K04632]
  103787209: guanine nucleotide-binding protein G(s) subunit alpha [K04632]
  IGF1R (100408399): insulin-like growth factor 1 receptor isoform X3 [K05087; EC 2.7.10.1]
  FSHB (100398993): follitropin subunit beta [K05250]
  IGF1 (100394985): insulin-like growth factor I isoform X2 [K05459]
  BMP15 (100392175): bone morphogenetic protein 15 [K05498]
  CYP1A1 (100393083): cytochrome P450 1A1 isoform X1 [K07408; EC 1.14.14.1]
  CYP1B1 (100395270): cytochrome P450 1B1 isoform X1 [K07410; EC 1.14.14.1]
  CYP2J2 (100397287): cytochrome P450 2J2 isoform X1 [K07418; EC 1.14.14.1, 1.14.14.73, 1.14.14.74, 1.14.14.75]
  CYP19A1 (100411557): aromatase [K07434; EC 1.14.14.14]
  ADCY1 (100394265): adenylate cyclase type 1 [K08041; EC 4.6.1.1]
  ADCY2 (100385658): adenylate cyclase type 2 [K08042; EC 4.6.1.1]
  ADCY3 (100415165): adenylate cyclase type 3 isoform X1 [K08043; EC 4.6.1.1]
  ADCY4 (100415141): adenylate cyclase type 4 isoform X1 [K08044; EC 4.6.1.1]
  ADCY5 (100412782): adenylate cyclase type 5 isoform X1 [K08045; EC 4.6.1.1]
  ADCY6 (100406617): adenylate cyclase type 6 isoform X1 [K08046; EC 4.6.1.1]
  ADCY7 (100404620): adenylate cyclase type 7 isoform X1 [K08047; EC 4.6.1.1]
  ADCY8 (100404484): adenylate cyclase type 8 isoform X1 [K08048; EC 4.6.1.1]
  ADCY9 (100405403): adenylate cyclase type 9 isoform X2 [K08049; EC 4.6.1.1]
  CGB (100391685): chorionic gonadotropin, beta polypeptide [K08521]
  CGA (100389264): glycoprotein hormones alpha chain precursor [K08522]
  PTGS2 (100407639): prostaglandin G/H synthase 2 [K11987; EC 1.14.99.1]
  LDLR (100385319): low-density lipoprotein receptor [K12473]
  HSD17B2 (100390710): 17-beta-hydroxysteroid dehydrogenase type 2 [K13368; EC 1.1.1.62, 1.1.1.239]
  HSD17B7 (100410416): 3-keto-steroid reductase/17-beta-hydroxysteroid dehydrogenase 7 isoform X1 [K13373; EC 1.1.1.62, 1.1.1.270]
  SCARB1 (100389325): scavenger receptor class B member 1 isoform X1 [K13885]
  PLA2G4F (100391709): LOW QUALITY PROTEIN: cytosolic phospholipase A2 zeta [K16342; EC 3.1.1.4]
  PLA2G4D (100400789): cytosolic phospholipase A2 delta [K16342; EC 3.1.1.4]
  PLA2G4E (100401154): cytosolic phospholipase A2 epsilon [K16342; EC 3.1.1.4]
  PLA2G4A (100402439): cytosolic phospholipase A2 isoform X1 [K16342; EC 3.1.1.4]
  PLA2G4B (118142760): cytosolic phospholipase A2 beta isoform X6 [K16342; EC 3.1.1.4]
  BMP6 (100396509): bone morphogenetic protein 6 [K16620]
  STAR (100387169): steroidogenic acute regulatory protein, mitochondrial [K16931]

This pathway is Ovarian steroidogenesis - Callithrix jacchus (white-tufted-ear marmoset).
KEGG pathway cjc04913
Class: Organismal Systems > Endocrine system
